# Exopolysaccharide biosynthesis - Mixta calida
KEGG pathway pcd00543
Organism: Mixta calida (Prokaryotes > Bacteria > Enterobacteria > Mixta)
The steps and any description are KEGG's general ones. This genome's genes are matched to them by orthology.
Class: Metabolism > Glycan biosynthesis and metabolism

Genes
C2E16_13705: undecaprenyl-phosphate glucose phosphotransferase [K03606; EC 2.7.8.31]
C2E16_13700: colanic acid biosynthesis glycosyltransferase WcaL [K16703; EC 2.4.-.-]
C2E16_19790: undecaprenyl-phosphate alpha-N-acetylglucosaminyl 1-phosphate transferase [K02851; EC 2.7.8.33, 2.7.8.35]
C2E16_13665: UDP-N-acetylglucosamine--undecaprenyl-phosphate N-acetylglucosaminephosphotransferase [K02851; EC 2.7.8.33, 2.7.8.35]
C2E16_19735: lipopolysaccharide N-acetylmannosaminouronosyltransferase [K02852; EC 2.4.1.180]
C2E16_19745: TDP-N-acetylfucosamine:lipid II N-acetylfucosaminyltransferase [K12582; EC 2.4.1.325]
C2E16_20140: serine O-acetyltransferase [K00640; EC 2.3.1.30]
C2E16_10945: acyltransferase [K16568]
